MapMan bin: RNA processing > RNA export > receptor-mediated nuclear transport > cargo adapter protein activities > trimethylguanosine-capped RNA import adaptor (Snurportin)
Species: Oryza sativa Japonica Group
Database: MapMan bin assignment (MapMan store resource 541)
Identifier: 16.3.1.2.1
Parent bin: RNA processing > RNA export > receptor-mediated nuclear transport > cargo adapter protein activities

Genes assigned to this bin (1):
- LOC4326461 (uncharacterized LOC4326461)
